Creatine biosynthesis in Fregata magnificens

Class: Amine and polyamine biosynthesis. Proteins placed by automatic annotation (unreviewed entries).

Sub-pathway: creatine from L-arginine and glycine
Step 1 of 2: glycine amidinotransferase (EC 2.1.4.1). Genes: Gatm (FREMAG_R12119, A0A850W1B1)
  L-arginine + glycine = guanidinoacetate + L-ornithine [RHEA:13201]
